AGORA2 Advenella mimigardefordensis DPN7: Aminosugar metabolism
Organism: Advenella mimigardefordensis DPN7
7 reactions and 10 genes.

reaction | equation | compartment | EC | gene rule | PMID
GF6PTA: Glutamine-Fructose-6-Phosphate Transaminase | D-Fructose 6-phosphate + L-glutamine -> D-Glucosamine 6-phosphate + L-glutamate | cytosol | 2.6.1.16 | MIM_RS02330 | -
UAGDP: UDP-N-Acetylglucosamine Diphosphorylase | N-Acetyl-D-glucosamine 1-phosphate + H+ + UTP -> Diphosphate + UDP-N-acetyl-alpha-D-glucosamine(2-) | cytosol | 2.7.7.23 | MIM_RS02355 and MIM_RS02355 | -
UAG2E: UDP-N-acetylglucosamine 2-epimerase | UDP-N-acetyl-alpha-D-glucosamine(2-) <-> UDP-N-acetyl-D-mannosamine | cytosol | 5.1.3.14 | MIM_RS19990 | -
UAG2EMA: UDP-N-acetyl-D-glucosamine 2-epimerase (Hydrolysis) | H2O + UDP-N-acetyl-alpha-D-glucosamine(2-) <-> N-acetyl-D-mannosamine + H+ + UDP | cytosol | 3.2.1.183, 5.1.3.14, 5.1.3.7 | MIM_RS19990 | -
UAG4E: UDP-N-Acetylglucosamine 4-Epimerase | UDP-N-acetyl-alpha-D-glucosamine(2-) <-> UDP-N-acetyl-D-galactosamine(2-) | cytosol | 5.1.3.7 | MIM_RS04300 or MIM_RS03535 or MIM_RS17155 or MIM_RS18245 or MIM_RS03565 | -
UAGAAT: UDP-N-acetylglucosamine acyltransferase | (R)-3-Hydroxytetradecanoyl-[acyl-carrier protein] + UDP-N-acetyl-alpha-D-glucosamine(2-) <-> acyl carrier protein + UDP-3-O-(3-hydroxytetradecanoyl)-N-acetylglucosamine | cytosol | 2.3.1.129 | MIM_RS10225 | -
UAGCVT_r: UDP-N-acetylglucosamine 1-carboxyvinyltransferase (EC 2.5.1.7) | Phosphoenolpyruvate + UDP-N-acetyl-alpha-D-glucosamine(2-) <-> phosphate + UDP-N-acetyl-3-O-(1-carboxyvinyl)-D-glucosamine | cytosol | 2.5.1.7 | MIM_RS02520 | -

Genes: MIM_RS02330, MIM_RS19990, MIM_RS04300, MIM_RS03535, MIM_RS17155, MIM_RS18245, MIM_RS03565, MIM_RS10225, MIM_RS02520, MIM_RS02355